ARMCX3: predicted functional interactions
Reactome functional interaction network. Organism: Homo sapiens.

ARMCX3 has a predicted functional interaction (classifier score) with FIS1 (0.89), SLC25A46 (0.89).